Cell cycle organisation > DNA replication > endoreduplication > somatic DNA topoisomerase VI complex > subunit TOP6A
Oryza sativa ssp. japonica, MapMan bin assignment (PLAZA 5.0)

Identifier: 13.2.6.1.1
Parent bin: Cell cycle organisation > DNA replication > endoreduplication > somatic DNA topoisomerase VI complex

Genes assigned to this bin (1):
- OsTOP6A3 (Topoisomerase 6 subunit A3)
